Selenocysteinyl-tRNA(Sec) biosynthesis in Pseudoduganella lurida

Class: Aminoacyl-tRNA biosynthesis. Proteins placed by automatic annotation (unreviewed entries).

Sub-pathway: L-seryl-tRNA(Sec) from L-serine and tRNA(Sec)
Step 1 of 1: serine--tRNA ligase (EC 6.1.1.11). Genes: serS (IP91_01142, A0A562RM13)
  tRNA(Sec) + L-serine + ATP = L-seryl-tRNA(Sec) + AMP + diphosphate + H(+) [RHEA:42580]
  tRNA(Ser) + L-serine + ATP = L-seryl-tRNA(Ser) + AMP + diphosphate + H(+) [RHEA:12292]

Sub-pathway: selenocysteinyl-tRNA(Sec) from L-seryl-tRNA(Sec) (bacterial route)
Step 1 of 1: L-seryl-tRNA(Sec) selenium transferase (EC 2.9.1.1). Genes: selA (IP91_00605, A0A562RKF5)
  L-seryl-tRNA(Sec) + selenophosphate + H(+) = L-selenocysteinyl-tRNA(Sec) + phosphate [RHEA:22728]
